Organism: Arabidopsis thaliana
Source: MapMan bin assignment (MapMan store resource 532)

Genes assigned to this bin (1):
- AT5G41190 (RNA-binding NOB1-like protein)

MapMan bin: Protein biosynthesis > ribosome biogenesis > rRNA biosynthesis > ITS1 rRNA removal > pre-rRNA processing endonuclease (NOB1)
Identifier: 17.1.1.8.3
Parent bin: Protein biosynthesis > ribosome biogenesis > rRNA biosynthesis > ITS1 rRNA removal
